Organism: Homo sapiens

Predicted complexes listed under this subunit:
[this subunit], CNPY2 [hu.MAP]
[this subunit], CTSO, PGLYRP3 [hu.MAP3]

Subunit: PSAP